Lysine degradation - Pannonibacter phragmitetus
KEGG pathway pphr00310
Organism: Pannonibacter phragmitetus (Prokaryotes > Bacteria > Alphaproteobacteria > Pannonibacter)
The steps and any description are KEGG's general ones. This genome's genes are matched to them by orthology.
Class: Metabolism > Amino acid metabolism

[Reactions]
5-Oxopentanoate <=> Glutarate. 5-Oxopentanoate + NAD+ + H2O <=> Glutarate + NADH + H+ (R02401, EC 1.2.1.20). Catalysed by succinate-semialdehyde dehydrogenase / glutarate-semialdehyde dehydrogenase: gabD (APZ00_02450), gabD (APZ00_12470), APZ00_22250.
Glutarate => Glutaryl-CoA. Glutarate + Succinyl-CoA <=> Glutaryl-CoA + Succinate (R13035, EC 2.8.3.-). Catalysed by glutaryl-CoA transferase: APZ00_22985.
Glutaryl-CoA => Crotonoyl-CoA. Glutaryl-CoA + Electron-transferring flavoprotein <=> Crotonoyl-CoA + Reduced electron-transferring flavoprotein + CO2 (R02488, EC 1.3.8.6). Catalysed by glutaryl-CoA dehydrogenase: APZ00_07505.
Crotonoyl-CoA => (S)-3-Hydroxybutanoyl-CoA. (S)-3-Hydroxybutanoyl-CoA <=> Crotonoyl-CoA + H2O (R03026, EC 4.2.1.17). Catalysed by enoyl-CoA hydratase: APZ00_06240; 3-hydroxyacyl-CoA dehydrogenase / enoyl-CoA hydratase / 3-hydroxybutyryl-CoA epimerase: APZ00_00370.
(S)-3-Hydroxybutanoyl-CoA <=> Acetoacetyl-CoA. (S)-3-Hydroxybutanoyl-CoA + NAD+ <=> Acetoacetyl-CoA + NADH + H+ (R01975, EC 1.1.1.35). Catalysed by 3-hydroxyacyl-CoA dehydrogenase / enoyl-CoA hydratase / 3-hydroxybutyryl-CoA epimerase: APZ00_00370.
Acetoacetyl-CoA => Acetyl-CoA. 2 Acetyl-CoA <=> CoA + Acetoacetyl-CoA (R00238, EC 2.3.1.9). Catalysed by acetyl-CoA C-acetyltransferase: APZ00_00365, APZ00_01820, APZ00_07165, APZ00_07390.
D-Lysine <=> 6-Amino-2-oxohexanoate (R13034). Catalysed by D-lysine oxidase: APZ00_15470, APZ00_18265.
[Dihydrolipoyllysine-residue succinyltransferase] S-glutaryldihydrolipoyllysine => Glutaryl-CoA. Glutaryl-CoA + Enzyme N6-(dihydrolipoyl)lysine <=> CoA + [Dihydrolipoyllysine-residue succinyltransferase] S-glutaryldihydrolipoyllysine (R02571, EC 2.3.1.61). Catalysed by 2-oxoglutarate dehydrogenase E2 component (dihydrolipoamide succinyltransferase): APZ00_05505.
Enzyme N6-(dihydrolipoyl)lysine => Enzyme N6-(lipoyl)lysine. Enzyme N6-(dihydrolipoyl)lysine + NAD+ <=> Enzyme N6-(lipoyl)lysine + NADH + H+ (R07618, EC 1.8.1.4). Catalysed by dihydrolipoyl dehydrogenase: APZ00_05520, APZ00_18075.
Acetoacetate + Butanoyl-CoA => Acetoacetyl-CoA. Butanoyl-CoA + Acetoacetate <=> Butanoic acid + Acetoacetyl-CoA (R01365, EC 2.8.3.9). Catalysed by acetate CoA/acetoacetate CoA-transferase alpha subunit: APZ00_16650; acetate CoA/acetoacetate CoA-transferase beta subunit: APZ00_16655.
D-Lysine <=> 6-Amino-2-oxohexanoate. D-Lysine + 2-Oxo acid <=> 6-Amino-2-oxohexanoate + D-Amino acid (R02851, EC 2.6.1.21). Catalysed by D-alanine transaminase: APZ00_18170.
L-Hydroxylysine => 5-Phosphooxy-L-lysine. GTP + L-Hydroxylysine <=> GDP + 5-Phosphooxy-L-lysine (R03378, EC 2.7.1.81). Catalysed by hydroxylysine kinase: APZ00_22820.
4-Trimethylammoniobutanal => 4-Trimethylammoniobutanoate. 4-Trimethylammoniobutanal + NAD+ + H2O <=> 4-Trimethylammoniobutanoate + NADH + H+ (R03283, EC 1.2.1.3). Catalysed by aldehyde dehydrogenase (NAD+): APZ00_02060, APZ00_23545.
